Metabolic network bigg_iJN678 of Synechocystis sp. (strain ATCC 27184 / PCC 6803 / Kazusa): one group of reactions.

- Ornithine transaminase (ORNTA): 2-oxoglutarate + L-ornithine => L-glutamate 5-semialdehyde + L-glutamate [cytoplasm]
- Succinyldiaminopimelate transaminase (SDPTA): 2-oxoglutarate + N-succinyl-(2S,6S)-2,6-diaminopimelate <=> (S)-2-succinylamino-6-oxoheptanedioate + L-glutamate [cytoplasm]. Genes: aspC or sll0938
- Serine-glyoxilate aminotransferase (SPT_syn): glycine + 3-hydroxypyruvate <=> glyoxylate + L-serine [cytoplasm]. Genes: sll1559
- Phenylalanine transaminase (PHETA1): 2-oxoglutarate + L-phenylalanine <=> 3-phenylpyruvate + L-glutamate [cytoplasm]. Genes: dapL or aspC or hisC
- Cysteine transaminase (CYSTA): 2-oxo-3-sulfanylpropanoate + L-glutamate <=> 2-oxoglutarate + L-cysteine [cytoplasm]. Genes: aspC
- Tyrosine transaminase (TYRTA): 2-oxoglutarate + L-tyrosine <=> 3-(4-hydroxyphenyl)pyruvate + L-glutamate [cytoplasm]. Genes: dapL or aspC or hisC
- Glutamine-fructose-6-phosphate transaminase (GF6PTA): beta-D-fructose 6-phosphate + L-glutamine => alpha-D-glucosamine 6-phosphate + L-glutamate [cytoplasm]. Genes: glmS
- L erythro 4 Hydroxyglutamate2 oxoglutarate aminotransferase (EHGLAT): 2-oxoglutarate + (4S)-4-hydroxy-L-glutamate => 4-hydroxy-2-oxoglutarate + L-glutamate [cytoplasm]. Genes: dapL or aspC
- Isoleucine transaminase (ILETA): 3-methyl-2-oxopentanoate + L-glutamate <=> L-isoleucine + 2-oxoglutarate [cytoplasm]. Genes: ilvE
- Aspartate transaminase (ASPTA): L-aspartate + 2-oxoglutarate <=> oxaloacetate + L-glutamate [cytoplasm]. Genes: dapL or aspC
- Leucine transaminase (LEUTA/LEUTAi): L-leucine + 2-oxoglutarate <=> 4-methyl-2-oxopentanoate + L-glutamate [cytoplasm]. Genes: ilvE
- 4-aminobutyrate transaminase (ABTA): 2-oxoglutarate + 4-aminobutanoate => succinate semialdehyde + L-glutamate [cytoplasm]. Genes: argD or gsa
- Acetylornithine transaminase (ACOTA): N-acetyl-L-glutamate 5-semialdehyde + L-glutamate <=> 2-oxoglutarate + N(2)-acetyl-L-ornithine [cytoplasm]. Genes: argD
- 4-amino-4-deoxychorismate synthase (ADCS): chorismate + L-glutamine => 4-amino-4-deoxychorismate + L-glutamate [cytoplasm]
- Alanine glyoxylate aminotransferase irreversible (AGTi): L-alanine + glyoxylate <=> pyruvate + glycine [cytoplasm]. Genes: sll1559
- Histidinol-phosphate transaminase (HSTPT): 3-(imidazol-4-yl)-2-oxopropyl phosphate + L-glutamate => 2-oxoglutarate + L-histidinol phosphate [cytoplasm]. Genes: hisC
- Valine transaminase (VALTA): L-valine + 2-oxoglutarate <=> 3-methyl-2-oxobutanoate + L-glutamate [cytoplasm]. Genes: ilvE

Group: Transferases: transferring nitrogenous groups (EC 2.6)
